KBase model GCF_000025125.1: genome-scale metabolic model of Candidatus Atelocyanobacterium thalassa isolate ALOHA

The model has 824 reactions, 834 metabolites and 372 genes. Metabolites by compartment: cytosol 787, extracellular space 47.
The model file names no subsystems; reactions are grouped by the subsystem or pathway that their identifiers have in BiGG, VMH, KEGG or MetaCyc, so a group may be only a fragment of its pathway.

Subsystems (reactions, genes):
- Reactions with no subsystem: 199, 137
- Exchange and demand reactions: 48, 0
- Porphyrin and chlorophyll metabolism: 43, 33
- Glycerophospholipid metabolism: 39, 7
- Transport: 33, 13
- Purine metabolism: 32, 10
- Fatty acid biosynthesis: 29, 8
- Pyrimidine metabolism: 24, 18
- Lipopolysaccharide biosynthesis: 18, 6
- Glycolysis / Gluconeogenesis: 15, 14
- Ubiquinone and other terpenoid-quinone biosynthesis: 15, 7
- Glycine, serine and threonine metabolism: 14, 12
- Histidine metabolism: 14, 1
- Folate biosynthesis: 13, 6
- Arginine and proline metabolism: 12, 6
- Terpenoid backbone biosynthesis: 12, 7
- Amino sugar and nucleotide sugar metabolism: 12, 12
- Phenylalanine, tyrosine and tryptophan biosynthesis: 11, 5
- Oxidative Phosphorylation: 10, 10
- Pantothenate and CoA biosynthesis: 10, 3
- Lipopolysaccharide Biosynthesis / Recycling: 10, 0
- Riboflavin metabolism: 9, 4
- Cysteine and methionine metabolism: 8, 5
- Lysine biosynthesis: 8, 5
- Alanine, aspartate and glutamate metabolism: 8, 5
- Pentose phosphate pathway: 8, 8
- Nicotinate and nicotinamide metabolism: 8, 3
- Valine, leucine and isoleucine degradation: 8, 0
- Transport, Inner Membrane: 7, 5
- Vitamin B6 metabolism: 6, 4
- Cofactor and Prosthetic Group Biosynthesis: 6, 7
- Peptidoglycan biosynthesis: 6, 3
- Thiamine metabolism: 5, 4
- Inorganic Ion Transport and Metabolism: 5, 6
- Nitrogen metabolism: 5, 3
- Streptomycin biosynthesis: 5, 2
- Glutathione metabolism: 4, 5
- Glyoxylate and dicarboxylate metabolism: 4, 2
- Propanoate metabolism: 4, 1
- beta-Alanine metabolism: 4, 1
- Carotenoid biosynthesis: 3, 1
- Fructose and mannose metabolism: 3, 3
- Glycerolipid metabolism: 3, 2
- Carbon fixation in photosynthetic organisms: 3, 2
- D-Glutamine and D-glutamate metabolism: 3, 2
- Tryptophan metabolism: 3, 0
- Fatty Acid Metabolism: 3, 0
- One carbon pool by folate: 3, 0
- Valine, leucine and isoleucine biosynthesis: 3, 0
- D-Arginine and D-ornithine metabolism: 3, 0
- Lysine degradation: 2, 1
- Starch and sucrose metabolism: 2, 1
- Sulfur metabolism: 2, 1
- superpathway of chorismate metabolism: 2, 1
- Lipid A-core biosynthesis (E. coli K-12): 2, 1
- adenosylcobalamin biosynthesis II (aerobic): 2, 2
- D-Alanine metabolism: 2, 1
- Transport, extracellular: 2, 1
- long-chain fatty acid activation: 2, 1
- Pyruvate metabolism: 2, 2
- Ascorbate and aldarate metabolism: 2, 0
- (aminomethyl)phosphonate degradation: 1, 1
- Cysteine Metabolism: 1, 1
- Transport, Vacuolar: 1, 0
- Purine and Pyrimidine Biosynthesis: 1, 1
- poly(ribitol phosphate) wall teichoic acid biosynthesis I (B. subtilis): 1, 1
- Teichoic acid biosynthesis: 1, 1
- superpathway of phospholipid biosynthesis I (bacteria): 1, 2
- Peptidoglycan Metabolism: 1, 1
- Methane metabolism: 1, 1
- Galactose metabolism: 1, 2
- Oxidoreduction of electron transfer metabolites: 1, 8
- rubber biosynthesis: 1, 1
- Alanine and Aspartate Metabolism: 1, 1
- heterolactic fermentation: 1, 1
- ATP biosynthesis: 1, 6
- Butanoate metabolism: 1, 1
- aerobic respiration I (cytochrome c): 1, 2
- ophiobolin F biosynthesis: 1, 1
- enterobacterial common antigen biosynthesis: 1, 1
- Quinone Biosynthesis: 1, 1
- Biotin metabolism: 1, 1
- Channel-type facilitator: 1, 2
- trehalose biosynthesis I: 1, 1
- Nucleotide Metabolism: 1, 1
- superpathway of histidine, purine, and pyrimidine biosynthesis: 1, 1
- pentose phosphate pathway (oxidative branch) I: 1, 1
- Fatty acid activation: 1, 1
- Nucleotides and nucleic acids: 1, 0
- L-lysine biosynthesis I: 1, 0
- superpathway of (Kdo)2-lipid A biosynthesis: 1, 0
- Pentose and glucuronate interconversions: 1, 0
- Valine, leucine, and isoleucine metabolism: 1, 0
- superpathway of purine nucleotides de novo biosynthesis II: 1, 0
- L-proline biosynthesis II (from arginine): 1, 0
- Toluene degradation: 1, 0
- Threonine and Lysine Metabolism: 1, 0
- Synthesis and degradation of ketone bodies: 1, 0
- Alternate Carbon Metabolism: 1, 0
- superpathway of branched chain amino acid biosynthesis: 1, 0
- Fatty Acid Degradation: 1, 0
- Phenylalanine metabolism: 1, 0

Biomass reaction GramNegativeBiomass auto biomass: 35.5403 H2O + 40.1102 ATP + 0.00309647 NAD + 0.00309647 NADP + 0.00309647 CoA + 0.00309647 FAD + 0.00309647 Pyridoxal phosphate + 0.00309647 S-Adenosyl-L-methionine + 0.219088 L-Glutamate + 0.00309647 Heme + 0.00309647 Mn2+ + 0.50987 Glycine + 0.00309647 Zn2+ + 0.427934 L-Alanine + 0.135407 GTP + 0.285438 L-Lysine + 0.200831 L-Aspartate + 0.00309647 GSH + 0.00309647 Sulfate + 0.246697 L-Arginine + 0.0841036 CTP + 0.219088 L-Glutamine + 0.179456 L-Serine + 0.00309647 TPP + 0.00309647 Cu2+ + 0.127801 L-Methionine + 0.0908319 UTP + 0.00309647 Ca2+ + 0.0472019 L-Tryptophan + 0.154519 L-Phenylalanine + 0.120677 L-Tyrosine + 0.0761465 L-Cysteine + 0.00309647 Tetrahydrofolate + 0.00309647 Cl- + 0.375389 L-Leucine + 0.0220808 dATP + 0.00309647 Putrescine + 0.0792636 L-Histidine + 0.184355 L-Proline + 0.200831 L-Asparagine + 0.00309647 Co2+ + 0.352233 L-Valine + 0.211073 L-Threonine + 0.00309647 Calomide + 0.00309647 10-Formyltetrahydrofolate + 0.00309647 K+ + 0.00309647 Riboflavin + 0.0099668 dGTP + 0.00309647 Mg + 0.00309647 Spermidine + 0.241799 L-Isoleucine + 0.00309647 5-Methyltetrahydrofolate + 0.0099668 dCTP + 0.0220808 TTP + 0.00309647 Siroheme + 0.0250106 Bactoprenyl diphosphate + 0.00309647 Fe2+ + 0.00309647 fe3 + 0.00309647 ACP + 0.00309647 2-Demethylmenaquinone 8 + 0.0250106 core oligosaccharide lipid A + 0.00309647 Menaquinone 8 + 0.010648 phosphatidylethanolamine dioctadecanoyl + 0.010648 Phosphatidylglycerol dioctadecanoyl + 0.00309647 Ubiquinone-8 + 0.0250106 Peptidoglycan polymer (n subunits) + 0.010648 Diisoheptadecanoylphosphatidylethanolamine + 0.010648 Dianteisoheptadecanoylphosphatidylethanolamine + 0.010648 Diisoheptadecanoylphosphatidylglycerol + 0.010648 Dianteisoheptadecanoylphosphatidylglycerol + 0.010648 Stearoylcardiolipin (B. subtilis) + 0.010648 Isoheptadecanoylcardiolipin (B. subtilis) + 0.010648 Anteisoheptadecanoylcardiolipin (B. subtilis) + Protein biosynthesis + DNA replication + RNA transcription => 40 ADP + 39.9969 Phosphate + 0.484613 PPi + 40 H+ + 0.00309647 Dimethylbenzimidazole + 0.00309647 Cobinamide + Biomass + 0.00309647 apo-ACP + 0.0250106 Peptidoglycan polymer (n-1 subunits)